Organism: Schrenkiella parvula
Source: MapMan bin assignment (PLAZA 5.0)

Dehydrogenase (7):
Sp4g23780 Sp6g23300 Sp5g00110 Sp7g27520 Sp3g32880 Sp5g30600 Sp6g18680

MapMan bin: Phytohormone action > cytokinin > conjugation and degradation
Identifier: 11.4.3
Parent bin: Phytohormone action > cytokinin
Child terms with annotated genes: Phytohormone action > cytokinin > conjugation and degradation > cytokinin dehydrogenase (7)
